One subsystem of KBase model GCF_000513475.1, a genome-scale metabolic model of Candidatus Babela massiliensis: 10 reactions.
The model file names no subsystems; reactions are grouped by the subsystem or pathway that their identifiers have in BiGG, VMH, KEGG or MetaCyc, so a group may be only a fragment of its pathway.

reaction | equation | compartment | EC | gene rule | PMID
isopentenyl-diphosphate:NAD(P)+ oxidoreductase | NADPH + H+ + 1-Hydroxy-2-methyl-2-butenyl 4-diphosphate → H2O + NADP + Isopentenyldiphosphate | cytosol | 1.17.1.2 | - | -
Geranyl-diphosphate:isopentenyl-diphosphate geranyltrans-transferase | Isopentenyldiphosphate + Geranyldiphosphate → PPi + H+ + Farnesyldiphosphate | cytosol | 2.5.1.10 | - | -
Undecaprenyl diphosphate synthase | 8 Isopentenyldiphosphate + Farnesyldiphosphate → 8 PPi + 8 H+ + Bactoprenyl diphosphate | cytosol | 2.5.1.31 | - | -
(2E,6E)-farnesyl-diphosphate:isopentenyl-diphosphate farnesyltranstransferase (adding 3 isopentenyl units) | 3 Isopentenyldiphosphate + Farnesyldiphosphate → 3 PPi + 3 H+ + all-trans-Hexaprenyl diphosphate | cytosol | 2.5.1.83 | - | -
Dimethylallyl-diphosphate:isopentenyl-diphosphate | Isopentenyldiphosphate + DMAPP → PPi + H+ + Geranyldiphosphate | cytosol | 2.5.1.1 | - | -
1-Deoxy-D-xylulose-5-phosphate isomeroreductase | NADPH + H+ + 1-deoxy-D-xylulose5-phosphate → NADP + 2-C-methyl-D-erythritol4-phosphate | cytosol | 1.1.1.267 | - | -
CTP: 2-C-Methyl-D-erythritol 4-phosphate cytidylyltransferase | CTP + 2-C-methyl-D-erythritol4-phosphate → PPi + 4--cytidine5-diphospho-2-C-methyl-D-erythritol | cytosol | 2.7.7.60 | - | -
ATP:4-(Cytidine 5'-diphospho)-2-C-methyl-D-erythritol 2-phosphotransferase | ATP + 4--cytidine5-diphospho-2-C-methyl-D-erythritol → ADP + H+ + 2-phospho-4--cytidine5-diphospho-2-C-methyl-D-erythritol | cytosol | 2.7.1.148 | - | -
2-Phospho-4-(cytidine 5'-diphospho)-2-C-methyl-D-erythritol CMP-lyase (cyclizing) | 2-phospho-4--cytidine5-diphospho-2-C-methyl-D-erythritol → CMP + 2-C-methyl-D-erythritol2-4-cyclodiphosphate | cytosol | 4.6.1.12 | - | -
dimethyallyl diphosphate:NADP+ oxidoreductase | NADPH + H+ + 1-Hydroxy-2-methyl-2-butenyl 4-diphosphate → H2O + NADP + DMAPP | cytosol | 1.17.1.2 | - | -

Subsystem: Terpenoid backbone biosynthesis